Phosphatidylglycerol biosynthesis in Serratia ficaria

Class: Phospholipid metabolism. Proteins placed by automatic annotation (unreviewed entries).

Sub-pathway: phosphatidylglycerol from CDP-diacylglycerol
Step 1 of 2: CDP-diacylglycerol--glycerol-3-phosphate 1-phosphatidyltransferase (EC 2.7.8.5). Genes: pgsA (SAMEA4384070_01877, A0A240BTW1)
  a CDP-1,2-diacyl-sn-glycerol + sn-glycerol 3-phosphate = a 1,2-diacyl-sn-glycero-3-phospho-(1'-sn-glycero-3'-phosphate) + CMP + H(+) [RHEA:12593]
Step 2 of 2: phosphatidylglycerophosphatase (EC 3.1.3.27). Genes: pgpA (SAMEA4384070_01100, A0A240BG58)
  a 1,2-diacyl-sn-glycero-3-phospho-(1'-sn-glycero-3'-phosphate) + H2O = a 1,2-diacyl-sn-glycero-3-phospho-(1'-sn-glycerol) + phosphate [RHEA:33751]
